One subsystem of AGORA2 Lactobacillus rhamnosus ERR1203919, a genome-scale metabolic model of Lactobacillus rhamnosus ERR1203919, version 2.01: 10 reactions and 1 gene.
Reactions are grouped by the subsystem they have in other AGORA2 strains.

- ATP + Cobinamide + H+ <=> Adenosyl cobinamide + triphosphate(5-) in the cytoplasm. Cobinamide adenyltransferase (EC 2.5.1.17), no gene assigned.
- Adenosyl cobinamide + ATP => Adenosyl cobinamide phosphate + ADP + H+ in the cytoplasm. Adenosyl cobinamide kinase (EC 2.7.1.156), no gene assigned.
- Adenosyl cobinamide phosphate + GTP + H+ => Adenosine-GDP-cobinamide + Diphosphate in the cytoplasm. Adenosyl cobinamide phosphate guanyltransferase (EC 2.7.1.156), no gene assigned.
- Adenosine-GDP-cobinamide + N1-(alpha-D-ribosyl)-5,6-dimethylbenzimidazole => Adenosylcobalamin + GMP + H+ in the cytoplasm. Adenosylcobalamin 5-phosphate synthase (EC 3.1.3.73), no gene assigned.
- 2 S-Adenosyl-L-methionine + Coproporphyrinogen III => 2 CO2 + 2 5-Deoxyadenosine + 2 L-methionine + Protoporphyrinogen IX in the cytoplasm. Oxygen Independent coproporphyrinogen-III oxidase (EC 1.3.99.22), encoded by ERR1203919.contigs.RAST.CDS.1390.
- 3 Fumarate + Protoporphyrinogen IX => Protoporphyrin + 3 Succinate in the cytoplasm. protoporphyrinogen oxidase (anaerobic) (EC 1.3.3.4), no gene assigned.
- N1-(5-Phospho-alpha-D-ribosyl)-5,6-dimethylbenzimidazole + H2O => phosphate + N1-(alpha-D-ribosyl)-5,6-dimethylbenzimidazole in the cytoplasm. alpha-ribazole 5-phosphate phosphatase (EC 3.1.3.-), no gene assigned.
- 2 S-Adenosyl-L-methionine + Uroporphyrinogen III => 2 S-Adenosyl-L-homocysteine + dihydrosirohydrochlorin + H+ in the cytoplasm. uroporphyrinogen methyltransferase (EC 2.1.1.107), no gene assigned.
- dihydrosirohydrochlorin + NAD+ => H+ + NADH + sirohydrochlorin in the cytoplasm. sirohydrochlorin dehydrogenase (NAD) (EC 1.3.1.76, 2.1.1.107), no gene assigned.
- Fe2+ + sirohydrochlorin => 3 H+ + Siroheme in the cytoplasm. sirohydrochlorin ferrochelatase (EC 2.1.1.107, 1.3.1.76, 4.99.1.4), no gene assigned.

Subsystem: Vitamin B12 metabolism